Cobalamin transport and metabolism - Chelonia mydas (green sea turtle)
KEGG pathway cmy04980
Organism: Chelonia mydas (green sea turtle) (Eukaryotes > Animals > Reptiles > Testudines)
Derived from the reference map by orthology, which does not show that the pathway is active here.
Class: Organismal Systems > Digestive system

## Interactions and regulation (reference wiring, genes placed by orthology)
Key: -> activation, -| inhibition, => induced expression, =| repressed expression, --- binding, -+- dissociation, ..> indirect effect, -/- lost interaction, ... state change.
102948394 [TCN1] --- Cyanocobalamin/Methylcobalamin/Cobamide coenzyme
ZNF143/ZNF76 is linked to THAP11 (relation type not given)
MMAB -> Cob(II)alamin (binding/association)
Cobamide coenzyme -> MMUT
Cobamide coenzyme --- MMAA
MMAA --- MMUT
CBLIF --- Cyanocobalamin/Methylcobalamin/Cobamide coenzyme
TCN2 --- Cyanocobalamin/Methylcobalamin/Cobamide coenzyme
TCN2 -+- Cyanocobalamin/Methylcobalamin/Cobamide coenzyme
Hydroxocobalamin/Cyanocobalamin/Methylcobalamin -> MMACHC (binding/association)
Cob(II)alamin --- MMADHC
Cob(II)alamin -> MMADHC (binding/association)
MMADHC ... Cob(II)alamin
[Methionine synthase]-cob(II)alamin -> MTRR (binding/association)

## Genes
MTR (102931264): methionine synthase isoform X1 [K00548; EC 2.1.1.13]
MTRR (102929534): methionine synthase reductase isoform X1 [K00597; EC 1.16.1.8]
MMAB (102936119): LOW QUALITY PROTEIN: corrinoid adenosyltransferase [K00798; EC 2.5.1.17]
MMUT (102931088): methylmalonyl-CoA mutase, mitochondrial isoform X1 [K01847; EC 5.4.99.2]
ABCD4 (102936373): lysosomal cobalamin transporter ABCD4 isoform X5 [K05678; EC 7.6.2.8]
MMAA (102930077): GTPase [K07588; EC 3.6.5.-]
PRDX1 (102932659): peroxiredoxin-1 [K13279; EC 1.11.1.24]
CBLIF (102929505): gastric intrinsic factor [K14615]
LMBRD1 (102935311): LMBR1 domain-containing protein 1 [K14617]
MMACHC (102936214): cyanocobalamin reductase \/ alkylcobalamin dealkylase [K14618; EC 1.16.1.6, 2.5.1.151]
TCN2 (102935184): transcobalamin-2 [K14619]
ZNF143 (102941773): zinc finger protein 143 [K20828]
ZNF76 (102943787): zinc finger protein 76 [K20828]
THAP11 (119563698): THAP domain-containing protein 11 [K23211]
102948394: transcobalamin-1 [K25741]
MMADHC (102943939): cobalamin trafficking protein CblD [K26006]
